RNA processing > organelle machinery > RNA modification > C-to-U RNA editing > PPR-type RNA editing factor activities > RNA editing factor (MEF21)
Triticum turgidum, MapMan bin assignment (PLAZA 5.0)

Identifier: 16.11.3.3.4.16
Parent bin: RNA processing > organelle machinery > RNA modification > C-to-U RNA editing > PPR-type RNA editing factor activities

Genes assigned to this bin (2):
- TRITD1Av1G170980
- TRITD1Bv1G156620
